Glycerophospholipid metabolism - Mycolicibacterium poriferae
KEGG pathway mpof00564
Organism: Mycolicibacterium poriferae (Prokaryotes > Bacteria > Actinomycetota > Mycolicibacterium)
Derived from the reference map by orthology, which does not show that the pathway is active here.
Class: Metabolism > Lipid metabolism

Phosphatidylcholine (PC) biosynthesis, PE => PC (module M00091, complete in this genome):
Step 1: Phosphatidylethanolamine => Phosphatidyl-N-methylethanolamine. S-Adenosyl-L-methionine + Phosphatidylethanolamine <=> S-Adenosyl-L-homocysteine + Phosphatidyl-N-methylethanolamine (R02056, EC 2.1.1.17). Catalysed by phosphatidylethanolamine/phosphatidyl-N-methylethanolamine N-methyltransferase: MPOR_13620.
Step 2: Phosphatidyl-N-methylethanolamine => Phosphatidyl-N-dimethylethanolamine. S-Adenosyl-L-methionine + Phosphatidyl-N-methylethanolamine <=> S-Adenosyl-L-homocysteine + Phosphatidyl-N-dimethylethanolamine (R03424, EC 2.1.1.71). Catalysed by phosphatidylethanolamine/phosphatidyl-N-methylethanolamine N-methyltransferase: MPOR_13620.
Step 3: Phosphatidyl-N-dimethylethanolamine => Phosphatidylcholine. S-Adenosyl-L-methionine + Phosphatidyl-N-dimethylethanolamine <=> S-Adenosyl-L-homocysteine + Phosphatidylcholine (R01320, EC 2.1.1.71). Catalysed by phosphatidylethanolamine/phosphatidyl-N-methylethanolamine N-methyltransferase: MPOR_13620.

Phosphatidylethanolamine (PE) biosynthesis, PA => PS => PE (module M00093, complete in this genome):
Step 1: Phosphatidate => CDP-diacylglycerol. CTP + Phosphatidate <=> Diphosphate + CDP-diacylglycerol (R01799, EC 2.7.7.41). Catalysed by phosphatidate cytidylyltransferase: cdsA (MPOR_25500).
Step 2: CDP-diacylglycerol => Phosphatidylserine. CDP-diacylglycerol + L-Serine <=> CMP + Phosphatidylserine (R01800, EC 2.7.8.8). Catalysed by CDP-diacylglycerol---serine O-phosphatidyltransferase: MPOR_10910.
Step 3: Phosphatidylserine => Phosphatidylethanolamine. Phosphatidylserine <=> Phosphatidylethanolamine + CO2 (R02055, EC 4.1.1.65). Catalysed by phosphatidylserine decarboxylase: psd (MPOR_10920).

Further reactions:
1,2-Diacyl-sn-glycerol => Phosphatidate. ATP + 1,2-Diacyl-sn-glycerol <=> ADP + Phosphatidate (R02240, EC 2.7.1.107). Catalysed by diacylglycerol kinase (ATP): MPOR_39390.
sn-Glycero-3-phosphocholine => sn-Glycerol 3-phosphate + Choline. sn-Glycero-3-phosphocholine + H2O <=> Choline + sn-Glycerol 3-phosphate (R01030, EC 3.1.4.46). Catalysed by glycerophosphoryl diester phosphodiesterase: MPOR_02830, MPOR_11690.
sn-Glycerol 3-phosphate <=> Glycerone phosphate. sn-Glycerol 3-phosphate + NAD+ <=> Glycerone phosphate + NADH + H+ (R00842, EC 1.1.1.94). Catalysed by glycerol-3-phosphate dehydrogenase (NAD(P)+): gpsA2 (MPOR_12880), gpsA (MPOR_24750).
1-Acyl-sn-glycerol 3-phosphate => Phosphatidate. Phosphatidate + CoA <=> 1-Acyl-sn-glycerol 3-phosphate + Acyl-CoA (R02241, EC 2.3.1.51). Catalysed by 1-acyl-sn-glycerol-3-phosphate acyltransferase: MPOR_38510.
sn-Glycerol 3-phosphate <=> Glycerone phosphate. sn-Glycerol 3-phosphate + NADP+ <=> Glycerone phosphate + NADPH + H+ (R00844, EC 1.1.1.94). Catalysed by glycerol-3-phosphate dehydrogenase (NAD(P)+): gpsA2, gpsA.
sn-Glycerol 3-phosphate <=> Glycerone phosphate. sn-Glycerol 3-phosphate + FAD <=> Glycerone phosphate + FADH2 (R00848, EC 1.1.5.3). Catalysed by glycerol-3-phosphate dehydrogenase: glpD2 (MPOR_18660), glpD1 (MPOR_39360).
sn-Glycerol 3-phosphate => 1-Acyl-sn-glycerol 3-phosphate. sn-Glycerol 3-phosphate + Acyl-CoA <=> 1-Acyl-sn-glycerol 3-phosphate + CoA (R00851, EC 2.3.1.15). Catalysed by glycerol-3-phosphate O-acyltransferase: MPOR_42060.
Ethanolamine <=> Acetaldehyde. Ethanolamine <=> Acetaldehyde + Ammonia (R00749, EC 4.3.1.7). Catalysed by ethanolamine ammonia-lyase large subunit: eutB (MPOR_32930); ethanolamine ammonia-lyase small subunit: eutC (MPOR_32920).
sn-Glycero-3-phosphoethanolamine => Ethanolamine + sn-Glycerol 3-phosphate. sn-Glycero-3-phosphoethanolamine + H2O <=> Ethanolamine + sn-Glycerol 3-phosphate (R01470, EC 3.1.4.46). Catalysed by glycerophosphoryl diester phosphodiesterase: MPOR_02830, MPOR_11690.
CDP-diacylglycerol => Phosphatidylglycerophosphate. CDP-diacylglycerol + sn-Glycerol 3-phosphate <=> CMP + Phosphatidylglycerophosphate (R01801, EC 2.7.8.5). Catalysed by CDP-diacylglycerol---glycerol-3-phosphate 3-phosphatidyltransferase: pgsA_2 (MPOR_27120).
CDP-diacylglycerol + Phosphatidylglycerol => Cardiolipin. Phosphatidylglycerol + CDP-diacylglycerol <=> Cardiolipin + CMP (R02030, EC 2.7.8.41). Catalysed by cardiolipin synthase (CMP-forming): MPOR_33270.

Modules complete in this genome:
Phosphatidylcholine (PC) biosynthesis, PE => PC (M00091)
Phosphatidylethanolamine (PE) biosynthesis, PA => PS => PE (M00093)
